Cytoskeleton organisation > microtubular network > microtubule Tubulin heterodimer formation > Augmin gamma-Tubulin Ring Complex recruiting complex > component AUG6
Brassica napus, MapMan bin assignment (PLAZA 5.0)

Identifier: 20.1.2.2.6
Parent bin: Cytoskeleton organisation > microtubular network > microtubule Tubulin heterodimer formation > Augmin gamma-Tubulin Ring Complex recruiting complex

Genes assigned to this bin (4):
A07p20510, C06p19360, A04p13760, C04p47540
